Organism: Punica granatum
Source: MapMan bin assignment (PLAZA 5.0)

Genes assigned to this bin (1):
- PGR031G1296

MapMan bin: Nucleotide metabolism > purines > extracellular ATP > ATP exporter (ANT1)
Identifier: 6.1.6.1
Parent bin: Nucleotide metabolism > purines > extracellular ATP
